Organism: Meyerozyma guilliermondii ATCC 6260. Proteins placed by automatic annotation (unreviewed entries).

Sub-pathway: D-glyceraldehyde 3-phosphate and beta-D-fructose 6-phosphate from D-ribose 5-phosphate and D-xylulose 5-phosphate (non-oxidative stage)
Step 2 of 3: transaldolase (EC 2.2.1.2). Genes: PGUG_00294 (A5DAI9)
  D-sedoheptulose 7-phosphate + D-glyceraldehyde 3-phosphate = D-erythrose 4-phosphate + beta-D-fructose 6-phosphate [RHEA:17053]

Sub-pathway: D-ribulose 5-phosphate from D-glucose 6-phosphate (oxidative stage)
Step 1 of 3: glucose-6-phosphate dehydrogenase (NADP(+)) (EC 1.1.1.49); glucose-6-phosphate dehydrogenase [NAD(P)(+)] (EC 1.1.1.363). Genes: PGUG_03724 (A5DKC3)
  D-glucose 6-phosphate + NADP(+) = 6-phospho-D-glucono-1,5-lactone + NADPH + H(+) [RHEA:15841]
Step 3 of 3: phosphogluconate dehydrogenase (NADP(+)-dependent, decarboxylating) (EC 1.1.1.44). Genes: PGUG_05084 (A5DP83)
  6-phospho-D-gluconate + NADP(+) = D-ribulose 5-phosphate + CO2 + NADPH [RHEA:10116]

Sub-pathway: D-xylulose 5-phosphate from D-ribulose 5-phosphate (non-oxidative stage)
Step 1 of 1: ribulose-phosphate 3-epimerase (EC 5.1.3.1). Genes: PGUG_00951 (A5DCE6)
  D-ribulose 5-phosphate = D-xylulose 5-phosphate [RHEA:13677]

Pathway: pentose phosphate pathway (carbohydrate degradation) in Meyerozyma guilliermondii ATCC 6260.
